Tricarboxylic acid cycle in Phytophthora rubi

Class: Carbohydrate metabolism. Proteins placed by automatic annotation (unreviewed entries).

Sub-pathway: succinate from succinyl-CoA (ligase route)
Step 1 of 1: succinate--CoA ligase (ADP-forming) (EC 6.2.1.5). Genes: PR003_g13211 (A0A6A3LFU3), PR003_g358 (A0A6A3P0I8)
  succinate + ATP + CoA = succinyl-CoA + ADP + phosphate [RHEA:17661]

Sub-pathway: fumarate from succinate (eukaryal route)
Step 1 of 1: succinate dehydrogenase (EC 1.3.5.1). Genes: PR003_g13279 (A0A6A3M933), PR003_g16367 (A0A6A4EQC1)
  a quinone + succinate = fumarate + a quinol [RHEA:40523]
